Valine, leucine and isoleucine biosynthesis in Kamptonema sp. PCC 6506
Subsystem of Oscillatoria_sp__PCC_6506__Oscillatoria_sp__PCC_9029_net_KBase_model (jackmeersman/ComputationalBiologyResearch), a genome-scale metabolic model of Kamptonema sp. PCC 6506. It holds 11 reactions and 12 genes.
The model file names no subsystems; reactions are grouped by the subsystem or pathway that their identifiers have in BiGG, VMH, KEGG or MetaCyc, so a group may be only a fragment of its pathway.

1. (S)-2-Aceto-2-hydroxybutanoate:NADP+ oxidoreductase (isomerizing), EC 1.1.1.86, 5.4.99.3
   2-Aceto-2-hydroxybutanoate <=> (R)-3-Hydroxy-3-methyl-2-oxopentanoate  (cytosol_0)
   Genes: ((kb|g.595.peg.5038)) or ((kb|g.595.peg.5038))

2. 2 3 Dihydroxy 3 methylpentanoate NADP oxidoreductase isomerizing, EC 1.1.1.86
   NADP + 2,3-Dihydroxy-3-methylvalerate <=> NADPH + H+ + (R)-3-Hydroxy-3-methyl-2-oxopentanoate  (cytosol_0)
   Genes: ((kb|g.595.peg.5038)) or ((kb|g.595.peg.5038))

3. L-Valine:pyruvate aminotransferase, EC 2.6.1.66
   Pyruvate + L-Valine <=> L-Alanine + 3-Methyl-2-oxobutanoate  (cytosol_0)
   Genes: kb|g.595.peg.4323 or kb|g.595.peg.4425

4. acetyl CoA 3 methyl 2 oxobutanoate C acetyltransferase thioester hydrolysing carboxymethyl forming, EC 2.3.3.13, 4.1.3.12
   H2O + Acetyl-CoA + 3-Methyl-2-oxobutanoate => CoA + H+ + 2-Isopropylmalate  (cytosol_0)
   Genes: kb|g.595.peg.3578 or kb|g.595.peg.6132 or kb|g.595.peg.5859

5. 2-Isopropylmalate hydro-lyase, EC 4.2.1.33
   2-Isopropylmalate <=> H2O + 2-Isopropylmaleate  (cytosol_0)
   Genes: ((kb|g.595.peg.3835)) or ((kb|g.595.peg.150 or kb|g.595.peg.5431)) or ((kb|g.595.peg.150 or kb|g.595.peg.5431) and (kb|g.595.peg.3835))

6. 3-Isopropylmalate hydro-lyase, EC 4.2.1.33
   3-Isopropylmalate <=> H2O + 2-Isopropylmaleate  (cytosol_0)
   Genes: ((kb|g.595.peg.3835)) or ((kb|g.595.peg.5431 or kb|g.595.peg.150)) or ((kb|g.595.peg.5431 or kb|g.595.peg.150) and (kb|g.595.peg.3835))

7. 3-Isopropylmalate:NAD+ oxidoreductase, EC 1.1.1.85
   NAD + 3-Isopropylmalate <=> NADH + H+ + 2-isopropyl-3-oxosuccinate  (cytosol_0)
   Genes: ((kb|g.595.peg.5922 or kb|g.595.peg.4685)) or ((kb|g.595.peg.5922 or kb|g.595.peg.4685))

8. 2-Oxo-4-methyl-3-carboxypentanoate decarboxylation
   H+ + 2-isopropyl-3-oxosuccinate => CO2 + 4MOP  (cytosol_0)
   Genes: kb|g.595.peg.4685 or kb|g.595.peg.5922

9. 2 3 Dihydroxy 3 methylpentanoate hydro lyase, EC 4.2.1.9
   2,3-Dihydroxy-3-methylvalerate => H2O + 3MOP  (cytosol_0)
   Genes: kb|g.595.peg.176

10. 2R 3S 3 methylmalate NAD oxidoreductase, EC 1.1.1.85
   NADH + CO2 + 2-Oxobutyrate <=> NAD + D-erythro-3-Methylmalate  (cytosol_0)
   Genes: kb|g.595.peg.5922 or kb|g.595.peg.4685

11. 2 3 Dihydroxy 3 methylbutanoate NADP oxidoreductase isomerizing, EC 1.1.1.86
   NADP + 2,3-Dihydroxy-isovalerate <=> NADPH + H+ + 2-Oxo-3-hydroxyisovalerate  (cytosol_0)
   Genes: ((kb|g.595.peg.5038)) or ((kb|g.595.peg.5038))